A KEGG organism pathway
Organism: Pandoraea commovens (Prokaryotes > Bacteria > Betaproteobacteria > Pandoraea)
Projected from a reference pathway through KEGG orthologs, so not all of it need apply to this organism.

## Reaction sequence 1
Step 1: D-Glucose 1-phosphate => dTDP-glucose. dTTP + D-Glucose 1-phosphate <=> Diphosphate + dTDP-glucose (R02328, EC 2.7.7.24). Catalysed by glucose-1-phosphate thymidylyltransferase: rfbA (NTU39_20595).
Step 2: dTDP-glucose => dTDP-4-oxo-6-deoxy-D-glucose. dTDP-glucose <=> dTDP-4-oxo-6-deoxy-D-glucose + H2O (R06513, EC 4.2.1.46). Catalysed by dTDP-glucose 4,6-dehydratase: rfbB (NTU39_20600), NTU39_23155.
Step 3: dTDP-4-oxo-6-deoxy-D-glucose <=> dTDP-4-dehydro-beta-L-rhamnose (R06514, EC 5.1.3.13). Catalysed by dTDP-4-dehydrorhamnose 3,5-epimerase: rfbC (NTU39_20590).
Step 4: dTDP-4-dehydro-beta-L-rhamnose => dTDP-L-rhamnose. dTDP-L-rhamnose + NADP+ <=> dTDP-4-dehydro-beta-L-rhamnose + NADPH + H+ (R02777, EC 1.1.1.133). Catalysed by dTDP-4-dehydrorhamnose reductase: rfbD (NTU39_11415).

## Further reactions
* dTDP-6-deoxy-beta-L-talose <=> dTDP-L-rhamnose (R10279, EC 5.1.3.25). Catalysed by dTDP-L-rhamnose 4-epimerase: NTU39_25690.

This pathway is Polyketide sugar unit biosynthesis - Pandoraea commovens.
KEGG pathway pcom00523
Class: Metabolism > Metabolism of terpenoids and polyketides

## Modules complete in this genome
* dTDP-L-Rha biosynthesis, Glc-1P => dTDP-L-Rha (M00793)
